A KEGG organism pathway
Organism: Companilactobacillus ginsenosidimutans (Prokaryotes > Bacteria > Bacilli > Companilactobacillus)
Genes are placed on KEGG's reference pathway by orthology. The organism may not use every step.

## Reaction sequence 1
(1) Pantothenate => D-4'-Phosphopantothenate. ATP + Pantothenate <=> ADP + D-4'-Phosphopantothenate (R03018, EC 2.7.1.33). Catalysed by type I pantothenate kinase: ABM34_08000.
(2) D-4'-Phosphopantothenate => (R)-4'-Phosphopantothenoyl-L-cysteine. CTP + D-4'-Phosphopantothenate + L-Cysteine <=> CMP + Diphosphate + (R)-4'-Phosphopantothenoyl-L-cysteine (R04231, EC 6.3.2.5). Catalysed by phosphopantothenoylcysteine decarboxylase / phosphopantothenate---cysteine ligase: ABM34_00420.
(3) (R)-4'-Phosphopantothenoyl-L-cysteine => Pantetheine 4'-phosphate. (R)-4'-Phosphopantothenoyl-L-cysteine <=> Pantetheine 4'-phosphate + CO2 (R03269, EC 4.1.1.36). Catalysed by phosphopantothenoylcysteine decarboxylase / phosphopantothenate---cysteine ligase: ABM34_00420.
(4) Pantetheine 4'-phosphate <=> Dephospho-CoA. ATP + Pantetheine 4'-phosphate <=> Diphosphate + Dephospho-CoA (R03035, EC 2.7.7.3). Catalysed by pantetheine-phosphate adenylyltransferase: coaD (ABM34_02015).
(5) Dephospho-CoA => CoA. ATP + Dephospho-CoA <=> ADP + CoA (R00130, EC 2.7.1.24). Catalysed by dephospho-CoA kinase: ABM34_03765.

## Further reactions
2-Dehydropantoate <=> (R)-Pantoate. (R)-Pantoate + NADP+ <=> 2-Dehydropantoate + NADPH + H+ (R02472, EC 1.1.1.169). Catalysed by 2-dehydropantoate 2-reductase: ABM34_10635, ABM34_04910.
L-Valine <=> 3-Methyl-2-oxobutanoic acid. L-Valine + 2-Oxoglutarate <=> 3-Methyl-2-oxobutanoic acid + L-Glutamate (R01214, EC 2.6.1.42). Catalysed by branched-chain amino acid aminotransferase: ABM34_10640.
CoA + Apo-[acyl-carrier protein] => Acyl-carrier protein + Adenosine 3',5'-bisphosphate. CoA + Apo-[acyl-carrier protein] <=> Adenosine 3',5'-bisphosphate + Acyl-carrier protein (R01625, EC 2.7.8.7). Catalysed by holo-[acyl-carrier protein] synthase: ABM34_05630.
Pyruvate => (S)-2-Acetolactate. (S)-2-Acetolactate + CO2 <=> 2 Pyruvate (R00226, EC 2.2.1.6). Catalysed by acetolactate synthase I/II/III large subunit: ABM34_06365.
Pantetheine => Pantetheine 4'-phosphate. ATP + Pantetheine <=> ADP + Pantetheine 4'-phosphate (R02971, EC 2.7.1.33). Catalysed by type I pantothenate kinase: ABM34_08000.
N-((R)-Pantothenoyl)-L-cysteine => (R)-4'-Phosphopantothenoyl-L-cysteine. ATP + N-((R)-Pantothenoyl)-L-cysteine <=> ADP + (R)-4'-Phosphopantothenoyl-L-cysteine (R04391, EC 2.7.1.33). Catalysed by type I pantothenate kinase: ABM34_08000.

The pathway described above: Pantothenate and CoA biosynthesis - Companilactobacillus ginsenosidimutans
KEGG pathway lgn00770
Class: Metabolism > Metabolism of cofactors and vitamins

## Modules complete in this genome
Coenzyme A biosynthesis, pantothenate => CoA (M00120)
